One subsystem of EMBL GEMs Clostridium grantii DSM 8605, a genome-scale metabolic model of Clostridium grantii DSM 8605: 11 reactions and 1 gene.
The model file names no subsystems; reactions are grouped by the subsystem or pathway that their identifiers have in BiGG, VMH, KEGG or MetaCyc, so a group may be only a fragment of its pathway.

reaction | equation | compartment | EC | gene rule | PMID
3-methylbutanoic acid transport via diffusion (extracellular to periplasm) | 3-Methylbutanoic acid [extracellular space] <-> 3-Methylbutanoic acid [periplasm] | several | - | WP_073340502.1 | -
4-hydroxybenzaldehyde transport via diffusion (extracellular to periplasm) | 4-Hydroxybenzaldehyde [extracellular space] <-> 4-Hydroxybenzaldehyde [periplasm] | several | - | WP_073340502.1 | -
4-Hydroxybenzoate transport (extracellular) | 4-Hydroxybenzoate [extracellular space] <-> 4-Hydroxybenzoate [periplasm] | several | - | WP_073340502.1 | -
Benzaldehyde transport via diffusion (Extra-organism to periplasm) | Benzaldehyde [periplasm] <-> Benzaldehyde [extracellular space] | several | - | WP_073340502.1 | -
Fe-enterobactin transport via ton system (extracellular) | Fe-enterobactin [extracellular space] + H+ [periplasm] -> H+ [cytosol] + Fe-enterobactin [periplasm] | several | - | - | -
Guanine transport via diffusion (extracellular to periplasm) | Guanine [extracellular space] <-> Guanine [periplasm] | several | - | WP_073340502.1 | -
4-hydroxyphenylacetate transport via diffusion (extracellular to periplasm) | 4-Hydroxyphenylacetate [extracellular space] <-> 4-Hydroxyphenylacetate [periplasm] | several | - | - | -
Oxalate:Formate antiporter (extracellular to periplasm) | Oxalate [extracellular space] <-> Oxalate [periplasm] | several | - | WP_073340502.1 | -
Protoheme transport irreversible out via diffusion (periplasm to extracellular) | Protoheme [periplasm] -> Protoheme [extracellular space] | several | - | - | -
Salmochelin S4 Fe III transport via ton system extracellular | H+ [periplasm] + Salmochelin-S4-Fe-III [extracellular space] -> H+ [cytosol] + Salmochelin-S4-Fe-III [periplasm] | several | - | - | -
Toluene  outer membrane porin transport | Toluene [extracellular space] <-> Toluene [periplasm] | several | - | WP_073340502.1 | -

Subsystem: Transport, Outer Membrane